# Bacterial chemotaxis - Natrialba magadii
KEGG pathway nmg02030
Organism: Natrialba magadii (Prokaryotes > Archaea > Methanobacteriota > Natrialba)
Projected from a reference pathway through KEGG orthologs, so not all of it need apply to this organism.
Class: Cellular Processes > Cell motility

## Interactions and regulation (reference wiring, genes placed by orthology)
- cheA1/cheA2 activates cheY1/cheY2 and cheB1/cheB2 by phosphorylation.
- cheB1/cheB2 activates and inhibits Nmag_0937 [mcp] group (Nmag_0937 [mcp], Nmag_1386 [mcp], Nmag_2639 [mcp], Nmag_2880 [mcp], Nmag_3638 [mcp]) by demethylation.
- Nmag_0937 [mcp] group activates the complex of cheW3/cheW1/cheW2 + cheA1/cheA2.
- cheY1/cheY2 dissociates from cheC1/cheC2/cheC3.
- cheC1/cheC2/cheC3 binds cheD2/cheD1.
- cheD2/cheD1 activates Nmag_0937 [mcp] group.
- cheR1/cheR2 activates and inhibits Nmag_0937 [mcp] group by methylation.

## Genes
- Nmag_0937: methyl-accepting chemotaxis sensory transducer [K03406]
- Nmag_1386: methyl-accepting chemotaxis sensory transducer [K03406]
- Nmag_2639: methyl-accepting chemotaxis sensory transducer [K03406]
- Nmag_2880: methyl-accepting chemotaxis sensory transducer [K03406]
- Nmag_3638: methyl-accepting chemotaxis sensory transducer [K03406]
- cheA1 (Nmag_2888): taxis sensor histidine kinase CheA [K03407; EC 2.7.13.3]
- cheA2 (Nmag_3149): taxis sensor histidine kinase CheA [K03407; EC 2.7.13.3]
- cheW3 (Nmag_2883): purine-binding taxis protein CheW [K03408]
- cheW1 (Nmag_3152): purine-binding taxis protein CheW [K03408]
- cheW2 (Nmag_3153): purine-binding taxis protein CheW [K03408]
- cheY1 (Nmag_2877): response regulator CheY [K03413]
- cheY2 (Nmag_3151): response regulator CheY [K03413]
- cheC1 (Nmag_2876): taxis cluster protein CheC [K03410]
- cheC2 (Nmag_3147): taxis cluster protein CheC [K03410]
- cheC3 (Nmag_3148): taxis cluster protein CheC [K03410]
- cheB1 (Nmag_2887): protein-glutamate methylesterase CheB [K03412; EC 3.1.1.61, 3.5.1.44]
- cheB2 (Nmag_3150): protein-glutamate methylesterase CheB [K03412; EC 3.1.1.61, 3.5.1.44]
- cheD2 (Nmag_2889): taxis cluster protein CheD [K03411; EC 3.5.1.44]
- cheD1 (Nmag_3146): taxis cluster protein CheD [K03411; EC 3.5.1.44]
- cheR1 (Nmag_2878): protein-glutamate O-methyltransferase CheR [K00575; EC 2.1.1.80]
- cheR2 (Nmag_3145): protein-glutamate O-methyltransferase CheR [K00575; EC 2.1.1.80]
